One subsystem of EMBL GEMs Acinetobacter tandoii DSM 14970 CIP 107469, a genome-scale metabolic model of Acinetobacter tandoii DSM 14970 CIP 107469: 9 reactions and 15 genes.
The model file names no subsystems; reactions are grouped by the subsystem or pathway that their identifiers have in BiGG, VMH, KEGG or MetaCyc, so a group may be only a fragment of its pathway.

- L-Alanine ⇌ D-Alanine in the cytosol. Alanine racemase (EC 5.1.1.1), encoded by WP_016166412.1 or WP_016167289.1 or WP_026441144.1.
- D-Alanine + Flavin adenine dinucleotide oxidized + H2O → Flavin adenine dinucleotide reduced + Ammonium + Pyruvate in the cytosol. D-Amino acid dehydrogenase (EC 1.4.99.1), encoded by WP_016167290.1.
- 2-Oxoglutarate + L-Alanine ⇌ L-Glutamate + Pyruvate in the cytosol. L-alanine transaminase (EC 2.6.1.2), encoded by WP_016166476.1 or WP_016166505.1 or WP_016167510.1.
- 2-Oxoglutarate + L-Aspartate ⇌ L-Glutamate + Oxaloacetate in the cytosol. Aspartate transaminase (EC 2.6.1.1), encoded by WP_016166505.1 or WP_016166828.1 or WP_016167510.1 or WP_016168066.1 or WP_016168878.1 or WP_016168916.1.
- 4-Phospho-L-aspartate + H+ + Nicotinamide adenine dinucleotide phosphate - reduced → L-Aspartate 4-semialdehyde + Nicotinamide adenine dinucleotide phosphate + Phosphate in the cytosol. Aspartate semialdehyde dehydrogenase  irreversible (EC 1.2.1.11), encoded by WP_016168280.1.
- L-Asparagine + H2O → L-Aspartate + Ammonium in the cytosol. L-asparaginase (EC 3.5.1.38), encoded by WP_016168283.1.
- L-Aspartate + H2O + O2 → Hydrogen peroxide + Ammonium + Oxaloacetate in the cytosol. L-aspartate oxidase (EC 1.4.3.2), encoded by WP_026440875.1.
- L-Aspartate → Fumarate + Ammonium in the cytosol. L-aspartase (EC 4.3.1.1), encoded by WP_016168006.1.
- L-Asparagine + H2O → L-Aspartate + Ammonium in the periplasm. L-asparaginase (EC 3.5.1.38), encoded by WP_016168283.1.

Subsystem: Alanine and Aspartate Metabolism